Phosphate and sulfur in Pseudorhodobacter antarcticus KCTC 23700
Subsystem of EMBL GEMs Pseudorhodobacter antarcticus KCTC 23700, a genome-scale metabolic model of Pseudorhodobacter antarcticus KCTC 23700. It holds 3 reactions and 1 gene.
The model file names no subsystems; reactions are grouped by the subsystem or pathway that their identifiers have in BiGG, VMH, KEGG or MetaCyc, so a group may be only a fragment of its pathway.

reaction | equation | compartment | EC | gene rule | PMID
FDMO_1: FmnRD dependent monooxygenase  methanesulfonate | Methanesulfonate + O2 + Flavin mononucleotide reduced → Formaldehyde + FMN + H+ + H2O + Sulfite | cytosol | - | WP_050519260.1 | -
FDMO3_1: FMN dependent monooxygenase  hexanesulfonate | O2 + Flavin mononucleotide reduced + Hexanesulfonate → FMN + H+ + H2O + Sulfite + Hexanal | cytosol | - | WP_050519260.1 | -
FDMO4_1: FMN dependent monooxygenase  taurine | O2 + Taurine + Flavin mononucleotide reduced → FMN + H+ + H2O + Sulfite + Aminoacetaldehyde | cytosol | - | WP_050519260.1 | -